One subsystem of KBase model GCF_000762265.1, a genome-scale metabolic model of Methanobacterium formicicum: 18 reactions and 12 genes.
The model file names no subsystems; reactions are grouped by the subsystem or pathway that their identifiers have in BiGG, VMH, KEGG or MetaCyc, so a group may be only a fragment of its pathway.

- H2O [cytosol] + ATP [cytosol] + Pb [cytosol] => ADP [cytosol] + Phosphate [cytosol] + H+ [cytosol] + Pb [extracellular space]. Lead (Pb+2) ABC transporter, encoded by BRM9_RS10150 and BRM9_RS10135 and BRM9_RS00650 and BRM9_RS06370.
- PPi [cytosol] + H+ [cytosol] => PPi [extracellular space] + H+ [extracellular space]. phosphate ABC transporter permease protein, encoded by BRM9_RS02435.
- NH3 [extracellular space] <=> NH3 [cytosol]. Ammonia transport via diffusion, encoded by BRM9_RS03275 and BRM9_RS03285.
- H2O [cytosol] + ATP [cytosol] + hexanesulfonate [extracellular space] => ADP [cytosol] + Phosphate [cytosol] + H+ [cytosol] + hexanesulfonate [cytosol]. hexanesulfonate transport via ABC system, encoded by BRM9_RS00610.
- H2O [cytosol] + ATP [cytosol] + Vitamin B12r [extracellular space] => ADP [cytosol] + Phosphate [cytosol] + H+ [cytosol] + Vitamin B12r [cytosol]. ATP phosphohydrolase (vitamin B12-importing) (EC 3.6.3.33), encoded by BRM9_RS01005.
- H2O [cytosol] + ATP [cytosol] + Mg [extracellular space] => ADP [cytosol] + Phosphate [cytosol] + H+ [cytosol] + Mg [cytosol]. Mg2+-importing ATPase (EC 3.6.3.2, 7.2.2.m), no gene assigned.
- Phosphate [cytosol] + H+ [cytosol] => Phosphate [extracellular space] + H+ [extracellular space]. Inorganic phosphate transporter (EC 2.A.20.-.-), encoded by BRM9_RS02435.
- Cl- [cytosol] <=> Cl- [extracellular space]. chlorideion transport out via diffusion, encoded by BRM9_RS04390.
- H2O [cytosol] + ATP [cytosol] + L-Cysteate [extracellular space] => ADP [cytosol] + Phosphate [cytosol] + H+ [cytosol] + L-Cysteate [cytosol]. cysteate transport via ABC system, encoded by BRM9_RS00610.
- H2O [cytosol] + ATP [cytosol] + MOPS [extracellular space] => ADP [cytosol] + Phosphate [cytosol] + H+ [cytosol] + MOPS [cytosol]. MOPS transport via ABC system, encoded by BRM9_RS00610.
- Sulfate [extracellular space] + H+ [extracellular space] <=> Sulfate [cytosol] + H+ [cytosol]. sulfate transport in via proton symport (EC 2.A.53.-.-), encoded by BRM9_RS02635.
- H2O [cytosol] + ATP [cytosol] + BIOT [extracellular space] => ADP [cytosol] + Phosphate [cytosol] + H+ [cytosol] + BIOT [cytosol]. Biotin ABC transporter, encoded by BRM9_RS09395.
- O2 [extracellular space] <=> O2 [cytosol]. O2 transport via diffusion, no gene assigned.
- H2O [cytosol] + ATP [cytosol] + Vitamin B12 [extracellular space] => ADP [cytosol] + Phosphate [cytosol] + H+ [cytosol] + Vitamin B12 [cytosol]. Vitamin ABC transport, encoded by BRM9_RS01005.
- CO2 [extracellular space] <=> CO2 [cytosol]. CO2 transporter via diffusion, no gene assigned.
- Co2+ [extracellular space] => Co2+ [cytosol]. cobalt transport in/out via permease (no H+), no gene assigned.
- H2O [cytosol] + ATP [cytosol] + Cu2+ [extracellular space] => ADP [cytosol] + Phosphate [cytosol] + Cu2+ [cytosol] + H+ [cytosol]. Copper transport via ABC system, encoded by BRM9_RS00650 and BRM9_RS10135 and BRM9_RS10150 and BRM9_RS06370.
- H2O [cytosol] + ATP [cytosol] + Cu2+ [cytosol] => ADP [cytosol] + Phosphate [cytosol] + Cu2+ [extracellular space] + H+ [cytosol]. Copper-transporting ATPase (EC 3.6.3.-, 3.6.3.4, 3.A.3.-.-), encoded by BRM9_RS10150 and BRM9_RS10135 and BRM9_RS00650 and BRM9_RS06370.

Genes: BRM9_RS10150, BRM9_RS10135, BRM9_RS00650, BRM9_RS06370, BRM9_RS02435, BRM9_RS03275, BRM9_RS03285, BRM9_RS00610, BRM9_RS01005, BRM9_RS04390, BRM9_RS02635, BRM9_RS09395

Subsystem: Transport